Pathway: Efferocytosis - Jeongeupia wiesaeckerbachi
KEGG pathway jwk04148
Organism: Jeongeupia wiesaeckerbachi (Prokaryotes > Bacteria > Betaproteobacteria > Jeongeupia)
The steps and any description are KEGG's general ones. This genome's genes are matched to them by orthology.
Only part of this genome's gene assignments is listed here.
Class: Cellular Processes > Transport and catabolism

Genes
  petA (R0382_000733): ubiquinol-cytochrome c reductase iron-sulfur subunit [K00411; EC 7.1.1.8]
